Urea cycle in Sneathiella litorea

Class: Nitrogen metabolism. Proteins placed by automatic annotation (unreviewed entries).

Sub-pathway: L-ornithine and urea from L-arginine
Step 1 of 1: arginase (EC 3.5.3.1). Genes: rocF (GQE98_05475, A0A6L8W6I1)
  L-arginine + H2O = urea + L-ornithine [RHEA:20569]
